Phytohormone action > abscisic acid > perception and signalling > receptor activities > plasma membrane-localized receptor (GTG)
Selaginella moellendorffii, MapMan bin assignment (PLAZA 5.0)

Identifier: 11.1.2.1.4
Parent bin: Phytohormone action > abscisic acid > perception and signalling > receptor activities

Genes assigned to this bin (1):
- SMO304G0068
